MapMan bin: RNA biosynthesis > RNA polymerase II-dependent transcription > transcription co-activation > SAGA complex > SPT recruitment module > assembly platform component TRA1
Species: Oryza brachyantha
Database: MapMan bin assignment (PLAZA 5.0)
Identifier: 15.3.4.3.3.1
Parent bin: RNA biosynthesis > RNA polymerase II-dependent transcription > transcription co-activation > SAGA complex > SPT recruitment module

Genes assigned to this bin (1):
- LOC102709101 (transcription-associated protein 1-like)
